Path2Models BMID000000141600: genome-scale metabolic model of Pyrobaculum aerophilum (strain ATCC 51768 / IM2 / DSM 7523 / JCM 9630 / NBRC 100827)
Generated automatically from KEGG and MetaCyc with the SuBliMinaL Toolbox for the Path2Models project (PMID 24180668). The file also holds 763 placeholder transport steps without genes, one for each metabolite, which are not listed.

The model has 660 reactions, 1468 metabolites and 415 genes. Metabolites by compartment: intracellular 718, extracellular 717, biomass 33.
The model assigns no subsystems; reactions are grouped by the KEGG pathway of their KEGG reaction, so a group may be only a fragment of its pathway. Arrows are two-way because the pipeline did not curate directions.

Subsystems (reactions, genes):
- Purine metabolism: 57, 55
- Pyrimidine metabolism: 44, 42
- Glycolysis / Gluconeogenesis: 39, 42
- Porphyrin and chlorophyll metabolism: 30, 25
- Pyruvate metabolism: 29, 47
- Arginine and proline metabolism: 29, 22
- Phenylalanine, tyrosine and tryptophan biosynthesis: 28, 22
- Carbon fixation pathways in prokaryotes: 27, 55
- Cysteine and methionine metabolism: 27, 17
- Citrate cycle (TCA cycle): 25, 34
- Nitrogen metabolism: 24, 17
- Valine, leucine and isoleucine biosynthesis: 24, 12
- Methane metabolism: 22, 34
- Alanine, aspartate and glutamate metabolism: 22, 22
- Aminoacyl-tRNA biosynthesis: 22, 25
- Fatty acid degradation: 19, 15
- Carbon fixation in photosynthetic organisms: 18, 13
- Pentose phosphate pathway: 18, 15
- Glycine, serine and threonine metabolism: 18, 17
- Valine, leucine and isoleucine degradation: 18, 29
- Butanoate metabolism: 17, 27
- Starch and sucrose metabolism: 16, 11
- Reactions with no subsystem: 16, 39
- Glyoxylate and dicarboxylate metabolism: 16, 22
- One carbon pool by folate: 14, 9
- Amino sugar and nucleotide sugar metabolism: 13, 9
- Fatty acid elongation: 13, 10
- Lysine biosynthesis: 13, 12
- Pantothenate and CoA biosynthesis: 13, 11
- Fructose and mannose metabolism: 12, 7
- Nicotinate and nicotinamide metabolism: 11, 9
- Propanoate metabolism: 10, 20
- Terpenoid backbone biosynthesis: 10, 11
- Cyanoamino acid metabolism: 10, 4
- Histidine metabolism: 10, 12
- Fatty acid biosynthesis: 9, 5
- Ubiquinone and other terpenoid-quinone biosynthesis: 9, 10
- Glutathione metabolism: 9, 4
- Riboflavin metabolism: 9, 7
- Folate biosynthesis: 9, 9
- Galactose metabolism: 7, 5
- Lysine degradation: 7, 10
- Sulfur metabolism: 7, 9
- Selenocompound metabolism: 7, 6
- Thiamine metabolism: 7, 7
- Tryptophan metabolism: 6, 7
- beta-Alanine metabolism: 6, 4
- Chloroalkane and chloroalkene degradation: 6, 5
- Inositol phosphate metabolism: 5, 3
- C5-Branched dibasic acid metabolism: 5, 7
- Phenylalanine metabolism: 5, 7
- Benzoate degradation: 4, 8
- Tyrosine metabolism: 4, 8
- Streptomycin biosynthesis: 4, 4
- Lipoic acid metabolism: 4, 2
- Biosynthesis of unsaturated fatty acids: 3, 5
- D-Glutamine and D-glutamate metabolism: 3, 7
- Glucosinolate biosynthesis: 3, 1
- Geraniol degradation: 3, 5
- Glycerophospholipid metabolism: 3, 2
- alpha-Linolenic acid metabolism: 3, 2
- Biotin metabolism: 3, 4
- N-Glycan biosynthesis: 3, 4
- Ascorbate and aldarate metabolism: 2, 1
- Synthesis and degradation of ketone bodies: 2, 6
- Novobiocin biosynthesis: 2, 6
- Isoquinoline alkaloid biosynthesis: 2, 5
- Tropane, piperidine and pyridine alkaloid biosynthesis: 2, 5
- Naphthalene degradation: 2, 3
- Nitrotoluene degradation: 2, 13
- Aminobenzoate degradation: 2, 2
- Vitamin B6 metabolism: 2, 3
- Retinol metabolism: 2, 3
- Pentose and glucuronate interconversions: 1, 1
- Taurine and hypotaurine metabolism: 1, 5
- Benzoxazinoid biosynthesis: 1, 1
- Butirosin and neomycin biosynthesis: 1, 1
- Polyketide sugar unit biosynthesis: 1, 1
- Arachidonic acid metabolism: 1, 1
- Various types of N-glycan biosynthesis: 1, 1
- Phenylpropanoid biosynthesis: 1, 1
- Penicillin and cephalosporin biosynthesis: 1, 1
- Biosynthesis of ansamycins: 1, 2
- Limonene and pinene degradation: 1, 1
- Ethylbenzene degradation: 1, 2
- Bisphenol degradation: 1, 1

Biomass reaction BIOMASS_REACTION: glycine + L-tyrosine zwitterion + L-aspartate(1-) + L-lysinium(1+) + L-threonine zwitterion + L-isoleucine zwitterion + L-leucine zwitterion + L-valine zwitterion + L-argininium(1+) + L-asparagine zwitterion + glutamate(1-) + L-glutamine zwitterion + L-proline + L-histidine zwitterion + L-alanine zwitterion + L-serine + L-cysteine zwitterion + L-methionine zwitterion + L-phenylalanine + L-tryptophan zwitterion + AMP + GMP(3-) + CMP + UMP(2-) + dAMP + dGMP(2-) + dCMP(2-) + dTMP + glycogen + ATP => ADP + phosphate + biomass